A KEGG organism pathway
Organism: Blastococcus sp. PRF04-17 (Prokaryotes > Bacteria > Actinomycetota > Blastococcus)
Projected from a reference pathway through KEGG orthologs, so not all of it need apply to this organism.

## Genes
mfd (MVA48_11930): transcription-repair coupling factor [K03723; EC 5.6.2.4]
uvrA (MVA48_01540): excinuclease ABC subunit UvrA [K03701]
uvrB (MVA48_01480): excinuclease ABC subunit UvrB [K03702]
uvrC (MVA48_01555): excinuclease ABC subunit UvrC [K03703]
MVA48_20490: ATP-dependent helicase [K03657; EC 5.6.2.4]
MVA48_20545: ATP-dependent DNA helicase UvrD2 [K03657; EC 5.6.2.4]
ligA (MVA48_21345): NAD-dependent DNA ligase LigA [K01972; EC 6.5.1.2]

This pathway is Nucleotide excision repair - Blastococcus sp. PRF04-17.
KEGG pathway blap03420
Class: Genetic Information Processing > Replication and repair
